Biotin biosynthesis in Acinetobacter gandensis

Class: Cofactor biosynthesis. Proteins placed by automatic annotation (unreviewed entries).

Sub-pathway: 7,8-diaminononanoate from 8-amino-7-oxononanoate (SAM route)
Step 1 of 1: adenosylmethionine--8-amino-7-oxononanoate transaminase (EC 2.6.1.62). Genes: bioA (A9J31_13570, A0A1A7RB22)
  (8S)-8-amino-7-oxononanoate + S-adenosyl-L-methionine = S-adenosyl-4-methylsulfanyl-2-oxobutanoate + (7R,8S)-7,8-diammoniononanoate [RHEA:16861]

Sub-pathway: biotin from 7,8-diaminononanoate
Step 1 of 2: dethiobiotin synthase (EC 6.3.3.3). Genes: bioD (A9J31_13555, A0A1A7RBW0)
  (7R,8S)-7,8-diammoniononanoate + CO2 + ATP = (4R,5S)-dethiobiotin + ADP + phosphate + 3 H(+) [RHEA:15805]
  (7R,8S)-8-amino-7-(carboxyamino)nonanoate + ATP = (4R,5S)-dethiobiotin + ADP + phosphate + H(+) [RHEA:63684]
Step 2 of 2: biotin synthase (EC 2.8.1.6). Genes: bioB (A9J31_14665, A0A1A7RE52)
  (4R,5S)-dethiobiotin + (sulfur carrier)-SH + 2 reduced [2Fe-2S]-[ferredoxin] + 2 S-adenosyl-L-methionine = (sulfur carrier)-H + biotin + 2 5'-deoxyadenosine + 2 L-methionine + 2 oxidized [2Fe-2S]-[ferredoxin] [RHEA:22060]

Not placed at a step:
Member: malonyl-[acyl-carrier protein] O-methyltransferase (EC 2.1.1.197). Genes: bioC (A9J31_13560, A0A1A7RFH8)
  malonyl-[ACP] + S-adenosyl-L-methionine = malonyl-[ACP] methyl ester + S-adenosyl-L-homocysteine [RHEA:17105]
